Glycosylphosphatidylinositol-anchor biosynthesis in Kitasatospora viridis

Class: Glycolipid biosynthesis. Proteins placed by automatic annotation (unreviewed entries).

Other members. Genes: FHX73_113395 (A0A561UJK9), FHX73_113394 (A0A561UJL4), FHX73_113407 (A0A561UJM0), FHX73_115515 (A0A561UQH9)
